# Photosynthesis > photophosphorylation > chlororespiration > NADH dehydrogenase-like (NDH) complex > subcomplex A > component NdhJ

Organism: Elaeis guineensis
Source: MapMan bin assignment (PLAZA 5.0)

Genes assigned to this bin (1):
- p5.00_sc00062_p0023

Identifier: 1.1.8.1.2.3
Parent bin: Photosynthesis > photophosphorylation > chlororespiration > NADH dehydrogenase-like (NDH) complex > subcomplex A
